MapMan bin: Protein translocation > nucleus > nucleocytoplasmic transport > nuclear pore complex (NPC) > linker subcomplex
Species: Medicago truncatula
Database: MapMan bin assignment (PLAZA 5.0)
Identifier: 23.5.1.1.3
Parent bin: Protein translocation > nucleus > nucleocytoplasmic transport > nuclear pore complex (NPC)
Child terms with annotated genes: Protein translocation > nucleus > nucleocytoplasmic transport > nuclear pore complex (NPC) > linker subcomplex > scaffold nucleoporin (NUP93) (1); Protein translocation > nucleus > nucleocytoplasmic transport > nuclear pore complex (NPC) > linker subcomplex > scaffold nucleoporin (NUP88) (1)

Protein translocation > nucleus > nucleocytoplasmic transport > nuclear pore complex (NPC) > linker subcomplex > scaffold nucleoporin (NUP93) (1):
Medtr2g103370

Protein translocation > nucleus > nucleocytoplasmic transport > nuclear pore complex (NPC) > linker subcomplex > scaffold nucleoporin (NUP88) (1):
Medtr3g070390
